Pathway: Exopolysaccharide biosynthesis - Flavobacterium okayamense
KEGG pathway fok00543
Organism: Flavobacterium okayamense (Prokaryotes > Bacteria > Bacteroidota > Flavobacterium)
Derived from the reference map by orthology, which does not show that the pathway is active here.
Only part of this genome's gene assignments is listed here.
Class: Metabolism > Glycan biosynthesis and metabolism

## Genes
- KK2020170_01020: serine acetyltransferase [K00640; EC 2.3.1.30]
- wcaI (KK2020170_07000): putative colanic acid biosynthesis glycosyltransferase WcaI [K03208]
- wcaF (KK2020170_07040): putative colanic acid biosynthesis acetyltransferase WcaF [K03818; EC 2.3.1.-]
